Methionine biosynthesis in Mycoplasmopsis pulmonis NCTC10139

Genome GCF_900660575.1 (Mycoplasmota); 1 of 10 orthologous groups present.

- MetK, S-adenosylmethionine synthetase (COG0192; EC 2.5.1.6): EXC36_RS03540 (WP_010925503.1, 376 aa)
  L-methionine + ATP + H2O = S-adenosyl-L-methionine + phosphate + diphosphate
Not found in this genome: ThrA (COG0460), MetA (COG1897), MetC (COG0626), MET2 (COG2021), MET17 (COG2873), MetE (COG0620), MetH1 (COG0646), MetH2 (COG1410), MetK2 (COG1812)
